Organism: Aegilops tauschii
Source: MapMan bin assignment (PLAZA 5.0)

Genes assigned to this bin (3):
- AET7Gv20694900
- AET3Gv20548700
- AET4Gv20395800

MapMan bin: RNA processing > pre-mRNA splicing > spliceosome-associated non-snRNP factor activities > splicing factor (PTB)
Identifier: 16.2.6.7
Parent bin: RNA processing > pre-mRNA splicing > spliceosome-associated non-snRNP factor activities
